Organism: Shimia aestuarii. Proteins placed by automatic annotation (unreviewed entries).

Sub-pathway: L-homocysteine from O-succinyl-L-homoserine
Step 1 of 1. Genes: metZ (SAMN04488042_101851, A0A1I4J338)
  O-succinyl-L-homoserine + hydrogen sulfide = L-homocysteine + succinate [RHEA:27826]

Sub-pathway: L-homoserine from L-aspartate
Step 1 of 3: aspartate kinase (EC 2.7.2.4). Genes: SAMN04488042_102173 (A0A1I4LQB5)
  L-aspartate + ATP = 4-phospho-L-aspartate + ADP [RHEA:23776]
Step 2 of 3: aspartate-semialdehyde dehydrogenase (EC 1.2.1.11). Genes: asd (SAMN04488042_101545, A0A1I4IDS4)
  L-aspartate 4-semialdehyde + phosphate + NADP(+) = 4-phospho-L-aspartate + NADPH + H(+) [RHEA:24284]

Sub-pathway: O-acetyl-L-homoserine from L-homoserine
Step 1 of 1: homoserine O-acetyltransferase (EC 2.3.1.31). Genes: metAA (SAMN04488042_104186, A0A1I4NH35)
  L-homoserine + acetyl-CoA = O-acetyl-L-homoserine + CoA [RHEA:13701]

Not placed at a step:
Other members. Genes: SAMN04488042_10974 (A0A1I4RZT2)

Pathway: L-methionine biosynthesis via de novo pathway (amino-acid biosynthesis) in Shimia aestuarii.
